A KEGG organism pathway
Organism: Metabacillus sediminilitoris (Prokaryotes > Bacteria > Bacilli > Metabacillus)
Projected from a reference pathway through KEGG orthologs, so not all of it need apply to this organism.

Reaction sequence 1
1. Chorismate <=> Isochorismate (R01717, EC 5.4.4.2). Catalysed by menaquinone-specific isochorismate synthase: GMB29_21605.
2. Isochorismate => 2-Succinyl-5-enolpyruvyl-6-hydroxy-3-cyclohexene-1-carboxylate. Isochorismate + 2-Oxoglutarate <=> 2-Succinyl-5-enolpyruvyl-6-hydroxy-3-cyclohexene-1-carboxylate + CO2 (R08165, EC 2.2.1.9). Catalysed by 2-succinyl-5-enolpyruvyl-6-hydroxy-3-cyclohexene-1-carboxylate synthase: menD (GMB29_21600).
3. 2-Succinyl-5-enolpyruvyl-6-hydroxy-3-cyclohexene-1-carboxylate => (1R,6R)-6-Hydroxy-2-succinylcyclohexa-2,4-diene-1-carboxylate. 2-Succinyl-5-enolpyruvyl-6-hydroxy-3-cyclohexene-1-carboxylate <=> (1R,6R)-6-Hydroxy-2-succinylcyclohexa-2,4-diene-1-carboxylate + Pyruvate (R08166, EC 4.2.99.20). Catalysed by 2-succinyl-6-hydroxy-2,4-cyclohexadiene-1-carboxylate synthase: menH (GMB29_21595).
4. (1R,6R)-6-Hydroxy-2-succinylcyclohexa-2,4-diene-1-carboxylate => 2-Succinylbenzoate. 2-Succinylbenzoate + H2O <=> (1R,6R)-6-Hydroxy-2-succinylcyclohexa-2,4-diene-1-carboxylate (R04031, EC 4.2.1.113). Catalysed by o-succinylbenzoate synthase: menC (GMB29_21580).
5. 2-Succinylbenzoate => 2-Succinylbenzoyl-CoA. ATP + 2-Succinylbenzoate + CoA <=> AMP + Diphosphate + 2-Succinylbenzoyl-CoA (R04030, EC 6.2.1.26). Catalysed by o-succinylbenzoate---CoA ligase: menE (GMB29_21585).
6. 2-Succinylbenzoyl-CoA <=> 1,4-Dihydroxy-2-naphthoyl-CoA. 2-Succinylbenzoyl-CoA <=> 1,4-Dihydroxy-2-naphthoyl-CoA + H2O (R07263, EC 4.1.3.36). Catalysed by naphthoate synthase: menB (GMB29_21590).
7. 1,4-Dihydroxy-2-naphthoyl-CoA => 1,4-Dihydroxy-2-naphthoate. 1,4-Dihydroxy-2-naphthoyl-CoA + H2O <=> 1,4-Dihydroxy-2-naphthoate + CoA (R07262, EC 3.1.2.28). Catalysed by 1,4-dihydroxy-2-naphthoyl-CoA hydrolase: GMB29_22805.
8. 1,4-Dihydroxy-2-naphthoate + all-trans-Polyprenyl diphosphate => Demethylmenaquinol. all-trans-Polyprenyl diphosphate + 1,4-Dihydroxy-2-naphthoate <=> Demethylmenaquinol + Diphosphate + CO2 (R10757, EC 2.5.1.74). Catalysed by 1,4-dihydroxy-2-naphthoate polyprenyltransferase: GMB29_09080, GMB29_21610.
9. Demethylmenaquinol => Menaquinol. Demethylmenaquinol + S-Adenosyl-L-methionine <=> Menaquinol + S-Adenosyl-L-homocysteine (R09736, EC 2.1.1.163). Catalysed by demethylmenaquinone methyltransferase / 2-methoxy-6-polyprenyl-1,4-benzoquinol methylase: GMB29_16575.

Further reactions
* 2-Methoxy-6-all-trans-polyprenyl-1,4-benzoquinol => 5-Methoxy-2-methyl-3-(all-trans-polyprenyl)benzene-1,4-diol. S-Adenosyl-L-methionine + 2-Methoxy-6-all-trans-polyprenyl-1,4-benzoquinol <=> S-Adenosyl-L-homocysteine + 5-Methoxy-2-methyl-3-(all-trans-polyprenyl)benzene-1,4-diol (R09737, EC 2.1.1.201). Catalysed by demethylmenaquinone methyltransferase / 2-methoxy-6-polyprenyl-1,4-benzoquinol methylase: GMB29_16575.
* Phylloquinone => Phylloquinol. Phylloquinone + NADH + H+ <=> Phylloquinol + NAD+ (R03816, EC 1.6.5.2). Catalysed by NAD(P)H dehydrogenase (quinone): GMB29_03575, GMB29_11410, GMB29_26425; NAD(P)H dehydrogenase (quinone): wrbA (GMB29_07660), wrbA (GMB29_15400).
* Menaquinone => Menaquinol. Menaquinone + H+ + NADH <=> Menaquinol + NAD+ (R02964, EC 1.6.5.2). Catalysed by NAD(P)H dehydrogenase (quinone): GMB29_03575, GMB29_11410, GMB29_26425; NAD(P)H dehydrogenase (quinone): wrbA.
* 2-Polyprenyl-6-methoxy-1,4-benzoquinone + S-Adenosyl-L-methionine <=> 2-Polyprenyl-3-methyl-6-methoxy-1,4-benzoquinone + S-Adenosyl-L-homocysteine (R08774). Catalysed by demethylmenaquinone methyltransferase / 2-methoxy-6-polyprenyl-1,4-benzoquinol methylase: GMB29_16575.

Name of this pathway: Ubiquinone and other terpenoid-quinone biosynthesis - Metabacillus sediminilitoris
KEGG pathway msem00130
Class: Metabolism > Metabolism of cofactors and vitamins

Ubiquinone (UQ), also called coenzyme Q, and plastoquinone (PQ) are electron carriers in oxidative phosphorylation and photosynthesis, respectively. The quinoid nucleus of ubiquinone is derived from the shikimate pathway; 4-hydroxybenzoate is directly formed from chorismate in bacteria, while it can be formed from either chorismate or tyrosine in yeast. The following biosynthesis of terpenoid moiety involves reactions of prenylation, decarboxylation, and three hydroxylations alternating with three methylations. The order of these reactions are somewhat different between bacteria and yeast. Phylloquinone (vitamin K1), menaquinone (vitamin K2), and tocopherol (vitamin E) are fat-soluble vitamins. Phylloquinone is a compound present in all photosynthetic plants serving as a cofactor for photosystem I-mediated electron transport. Menaquinone is an obligatory component of the electron-transfer pathway in bacteria.

Modules complete in this genome
* Menaquinone biosynthesis, chorismate (+ polyprenyl-PP) => menaquinol (M00116)
